MapMan bin: Solute transport > channels > CorA family
Species: Tarenaya hassleriana
Database: MapMan bin assignment (PLAZA 5.0)
Identifier: 24.3.3
Parent bin: Solute transport > channels
Child terms with annotated genes: Solute transport > channels > CorA family > metal cation transporter (MRS/MGT) (9); Solute transport > channels > CorA family > metal cation transporter (CorA) (3)

Solute transport > channels > CorA family > metal cation transporter (MRS/MGT) (9):
THA.LOC104827417, THA.LOC104804393, THA.LOC104799526, THA.LOC104801422, THA.LOC104812417, THA.LOC104819320, THA.LOC104801820, THA.LOC104799566, THA.LOC104813589

Solute transport > channels > CorA family > metal cation transporter (CorA) (3):
- THA.LOC104808837
- THA.LOC104815368
- THA.LOC104820634
